Upstream protein: A6JU13
Organism: Rattus norvegicus (translated from human by orthology)
Modification: phosphorylation
Evidence: text mining, prediction, high-throughput screens or automatic expansion of pathway diagrams; not curated as such by hand; the effect may be indirect

Proteins and sites reported downstream:
- NP+001101297: Ser132 [REACH]